C21-steroid hormone metabolism in Pangasianodon hypophthalmus

Class: Lipid metabolism. Proteins placed by automatic annotation (unreviewed entries).

Member: cholesterol monooxygenase (side-chain-cleaving) (EC 1.14.15.6). Genes: PHYPO_G00243960 (A0A5N5NGG3)
  6 reduced [adrenodoxin] + cholesterol + 3 O2 + 6 H(+) = 4-methylpentanal + pregnenolone + 6 oxidized [adrenodoxin] + 4 H2O [RHEA:35739]
